Membrane bioenergetics in Microtetraspora glauca NRRL B 3735
Subsystem of EMBL GEMs Microtetraspora glauca NRRL B 3735, a genome-scale metabolic model of Microtetraspora glauca NRRL B 3735. It holds 3 reactions and 4 genes.
The model file names no subsystems; reactions are grouped by the subsystem or pathway that their identifiers have in BiGG, VMH, KEGG or MetaCyc, so a group may be only a fragment of its pathway.

reaction | equation | compartment | EC | gene rule | PMID
FMNRy: FMN reductase  NADPH dependent | FMN + H+ + NADPH -> NADP+ + Flavin mononucleotide reduced | cytosol | - | - | -
CYTB_B2: Menaquinol oxidase  71 protons | 2 H+ [cytosol] + 0.5 O2 [cytosol] + Menaquinol 7 [cytosol] -> H2O [cytosol] + 2 H+ [extracellular space] + Menaquinone 7 [cytosol] | several | - | WP_030493813.1 and WP_030493814.1 | -
NADH4: NADH dehydrogenase  Menaquinone 7  no proton | H+ + NADH + Menaquinone 7 -> NAD+ + Menaquinol 7 | cytosol | - | WP_030496709.1 or WP_036416958.1 | -

Genes: WP_030493813.1, WP_030493814.1, WP_030496709.1, WP_036416958.1